2725477.13 (emmamglass/ProbioticsAndWomensHealth): Benzoate degradation
Organism: Pseudomonas tohonis
20 reactions and 52 genes.
The model file names no subsystems; reactions are grouped by the subsystem or pathway that their identifiers have in BiGG, VMH, KEGG or MetaCyc, so a group may be only a fragment of its pathway.
The model names genes by KEGG entries, such as spri:SPRI_1384. These are probably homologs, not this organism's own genes.

1. 4-Carboxymuconolactone carboxy-lyase, EC 4.1.1.44
   4-Carboxymuconolactone + H+ => CO2 + 3-oxoadipate-enol-lactone  (cytosol)
   Genes: spri:SPRI_1384 or pre:PCA10_26060 or sml:Smlt1304 or ial:IALB_2812 or hyf:DTO96_101387 or pre:PCA10_10050 or rav:AAT18_24240 or kphy:AOZ06_38210 or rsc:RCFBP_11121 or dsd:GD606_19325 or rhy:RD110_24780 or fib:A6C57_19010

2. 4-Carboxymethylbut-3-en-4-olide enol-lactonohydrolase, EC 3.1.1.24
   3-oxoadipate-enol-lactone + H2O <=> 3-Oxoadipate + H+  (cytosol)
   Genes: pkc:PKB_2949 or pbf:CFX0092_A3472 or fli:Fleli_2156 or spri:SPRI_1384 or palc:A0T30_01720 or hyn:F9K07_04970 or pall:UYA_06145 or hadh:FRZ61_41030 or rav:AAT18_24240 or ngf:FRF71_10975 or dmr:Deima_1216

3. benzoate 1,2-dioxygenase, EC 1.14.12.10
   NADH + O2 + H+ + Benzoate => cis-1,2-dihydroxybenzoate + NAD  (cytosol)
   Genes: psin:CAK95_27525 or pset:THL1_2893 or amyc:CU254_24140 or pset:THL1_2894 or hoh:Hoch_5279 or pset:THL1_2892

4. (1R,6S)-1,6-Dihydroxycyclohexa-2,4-Diene-1-Carboxylate:Nad+ Oxidoreductase (Decarboxylating), EC 1.3.1.25
   cis-1,2-dihydroxybenzoate + NAD => NADH + CO2 + Catechol  (cytosol)
   Genes: pre:PCA10_30910

5. Catechol:oxygen 1,2-oxidoreductase(decyclizing), EC 1.13.11.1
   O2 + Catechol => cis,cis-Muconate + 2 H+  (cytosol)
   Genes: pre:PCA10_14870

6. 2,5-Dihydro-5-oxofuran-2-acetate lyase (decyclizing), EC 5.5.1.1
   cis,cis-Muconate + H+ <=> (+)-Muconolactone  (cytosol)
   Genes: pmk:MDS_4188

7. (S)-5-oxo-2,5-dihydrofuran-2-acetate delta3-delat2-isomerase, EC 5.3.3.4
   (+)-Muconolactone => 3-oxoadipate-enol-lactone  (cytosol)
   Genes: pset:THL1_1538

8. rxn03898, EC 1.14.12.10
   NADPH + O2 + H+ + Benzoate => NADP + cis-1,2-dihydroxybenzoate  (cytosol)
   Genes: psin:CAK95_27525 or pset:THL1_2893 or amyc:CU254_24140 or pset:THL1_2894 or hoh:Hoch_5279 or pset:THL1_2892

9. 3-hydroxypimeloyl-CoA:NAD+ oxidoreductase, EC 1.1.1.259
   3-Hydroxypimelyl-CoA + NAD <=> 3-Ketopimelyl-CoA + NADH + H+  (cytosol)
   Genes: pbc:CD58_01370 or pmy:Pmen_1580 or pset:THL1_2276 or cbw:RR42_s3042 or cpau:EHF44_27625

10. dicarboxylate 3oxoacyl-coa thiolase (c7:0), EC 2.3.1.-
   3-Ketopimelyl-CoA + CoA <=> Glutaryl-CoA + Acetyl-CoA  (cytosol)
   Genes: palc:A0T30_14510 or pkc:PKB_3161 or pset:THL1_1390 or pkc:PKB_2690

11. 4-Hydroxybenzoate,Nadph:Oxygen Oxidoreductase (3-Hydroxylating), EC 1.14.13.2, 1.14.13.33
   NADPH + O2 + H+ + 4-Hydroxybenzoate => Protocatechuate + H2O + NADP  (cytosol)
   Genes: pset:THL1_2875

12. Protocatechuate:oxygen 3,4-oxidoreductase (decyclizing), EC 1.13.11.3
   O2 + Protocatechuate => 3-Carboxy-cis,cis-muconate + 2 H+  (cytosol)
   Genes: pch:EY04_27355 or pkc:PKB_2366

13. rxn03864, EC 1.1.1.-
   2-Hydroxycyclohexane-1-carboxyl-CoA + NAD => 2-Oxocyclohexane-1-carbonyl-CoA + NADH + H+  (cytosol)
   Genes: msd:MYSTI_04826

14. 4-Hydroxy-4-Methyl-2-Oxoglutarate Pyruvate-Lyase (Pyruvate-Forming), EC 4.1.3.17
   Parapyruvate <=> 2 Pyruvate  (cytosol)
   Genes: nml:Namu_3330

15. 4-Carboxy-4-Hydroxy-2-Oxoadipate Oxaloacetate-Lyase (Pyruvate-Forming), EC 4.1.3.17
   4-Carboxy-4-hydroxy-2-oxoadipate <=> Pyruvate + Oxaloacetate  (cytosol)
   Genes: nml:Namu_3330

16. 2-Carboxy-2,5-dihydro-5-oxofuran-2-acetate lyase (decyclizing), EC 5.5.1.2
   4-Carboxymuconolactone => 3-Carboxy-cis,cis-muconate + H+  (cytosol)
   Genes: pre:PCA10_26040

17. 4-oxalocrotonate tautomerase, EC 5.3.2.-, 5.3.2.6
   2-Hydroxymuconate <=> 4-Oxalocrotonate  (cytosol)
   Genes: pman:OU5_4280

18. (S)-3-Hydroxybutanoyl-CoA:NADP+ oxidoreductase, EC 1.1.1.157
   NADPH + H+ + Acetoacetyl-CoA <=> NADP + (S)-3-Hydroxybutyryl-CoA  (cytosol)
   Genes: asw:CVS48_23020 or pre:PCA10_32640 or paec:M802_3711

19. 2,3-Dihydroxybenzoate:oxygen 3,4-oxidoreductase (decyclizing), EC 1.13.11.14
   2,3-Dihydroxybenzoate + O2 => 3-Carboxy-2-hydroxymuconate semialdehyde + H+  (cytosol)
   Genes: nov:TQ38_019315

20. 2-Hydroxy-4-oxobutane-1,2,4-tricarboxylate 2,3-hydro-lyase, EC 4.2.1.83
   4-Carboxy-4-hydroxy-2-oxoadipate <=> 4-Oxalomesaconate + H2O  (cytosol)
   Genes: pse:NH8B_3548

Genes: pkc:PKB_2949, pbf:CFX0092_A3472, fli:Fleli_2156, spri:SPRI_1384, palc:A0T30_01720, hyn:F9K07_04970, pall:UYA_06145, hadh:FRZ61_41030, rav:AAT18_24240, ngf:FRF71_10975, dmr:Deima_1216, palc:A0T30_14510, pkc:PKB_3161, pset:THL1_1390, pkc:PKB_2690, pset:THL1_1538, pre:PCA10_26060, sml:Smlt1304, ial:IALB_2812, hyf:DTO96_101387, pre:PCA10_10050, kphy:AOZ06_38210, rsc:RCFBP_11121, dsd:GD606_19325, rhy:RD110_24780, fib:A6C57_19010, psin:CAK95_27525, pset:THL1_2893, amyc:CU254_24140, pset:THL1_2894, hoh:Hoch_5279, pset:THL1_2892, pbc:CD58_01370, pmy:Pmen_1580, pset:THL1_2276, cbw:RR42_s3042, cpau:EHF44_27625, pmk:MDS_4188, pset:THL1_2875, msd:MYSTI_04826, pre:PCA10_30910, nml:Namu_3330, pre:PCA10_26040, pman:OU5_4280, asw:CVS48_23020, pre:PCA10_32640, paec:M802_3711, pre:PCA10_14870, nov:TQ38_019315, pch:EY04_27355, pkc:PKB_2366, pse:NH8B_3548